Glycerol degradation via glycerol kinase pathway in Ramlibacter tataouinensis TTB310

Class: Polyol metabolism. Proteins placed by automatic annotation (unreviewed entries).

Sub-pathway: sn-glycerol 3-phosphate from glycerol
Step 1 of 1: glycerol kinase (EC 2.7.1.30). Genes: glpK (Rta_04560, F5Y623)
  glycerol + ATP = sn-glycerol 3-phosphate + ADP + H(+) [RHEA:21644]
